# Galactose metabolism - Cyphomyrmex costatus
KEGG pathway ccoa00052
Organism: Cyphomyrmex costatus (Eukaryotes > Animals > Insects > Hymenoptera)
Genes are placed on KEGG's reference pathway by orthology. The organism may not use every step.
Only part of this genome's gene assignments is listed here.
Class: Metabolism > Carbohydrate metabolism

Reactions:
* alpha-D-Galactose => alpha-D-Galactose 1-phosphate. ATP + alpha-D-Galactose <=> ADP + alpha-D-Galactose 1-phosphate (R01092, EC 2.7.1.6). Catalysed by galactokinase: 108776105.
* D-Tagatose 6-phosphate <=> D-Tagatose 1,6-bisphosphate. D-Tagatose 6-phosphate + ATP <=> D-Tagatose 1,6-bisphosphate + ADP (R03236, EC 2.7.1.11). Catalysed by 6-phosphofructokinase 1: Pfk (108781705).
* D-Tagatose 6-phosphate <=> D-Tagatose 1,6-bisphosphate. CTP + D-Tagatose 6-phosphate <=> CDP + D-Tagatose 1,6-bisphosphate (R03237, EC 2.7.1.11). Catalysed by 6-phosphofructokinase 1: Pfk.
* D-Tagatose 6-phosphate <=> D-Tagatose 1,6-bisphosphate. UTP + D-Tagatose 6-phosphate <=> UDP + D-Tagatose 1,6-bisphosphate (R03238, EC 2.7.1.11). Catalysed by 6-phosphofructokinase 1: Pfk.
* D-Tagatose 6-phosphate <=> D-Tagatose 1,6-bisphosphate. ITP + D-Tagatose 6-phosphate <=> IDP + D-Tagatose 1,6-bisphosphate (R03239, EC 2.7.1.11). Catalysed by 6-phosphofructokinase 1: Pfk.
* Lactose => alpha-D-Glucose + D-Galactose. Lactose + H2O <=> alpha-D-Glucose + D-Galactose (R01678, EC 3.2.1.23). Catalysed by beta-galactosidase: 108782442.
* Sucrose => D-Glucose + D-Fructose. Sucrose + H2O <=> D-Fructose + D-Glucose (R00801, EC 3.2.1.20). Catalysed by alpha-glucosidase: 108781071; lysosomal alpha-glucosidase: 108773352.
* D-Glucose 1-phosphate <=> UDP-glucose. UTP + D-Glucose 1-phosphate <=> Diphosphate + UDP-glucose (R00289, EC 2.7.7.9). Catalysed by UTP--glucose-1-phosphate uridylyltransferase: UGP (108776238).
* D-Glucose 1-phosphate <=> alpha-D-Glucose 6-phosphate (R00959, EC 5.4.2.2). Catalysed by phosphoglucomutase: Pgm1 (108781956); phosphoglucomutase / phosphopentomutase: Pgm2a (108774594).

Modules complete in this genome:
* Galactose degradation, Leloir pathway, galactose => alpha-D-glucose-1P (M00632)
* UDP-Gal biosynthesis, Gal => UDP-Gal (M00554)
